Organism: Thalassovita gelatinovora. Proteins placed by automatic annotation (unreviewed entries).

Sub-pathway: AMP from ADP
Step 1 of 1: adenylate kinase (EC 2.7.4.3). Genes: adk_2 (TG4357_00102, A0A0P1F3X2), adk_1 (TG4357_00037, A0A0P1F4P8)
  AMP + ATP = 2 ADP [RHEA:12973]

Sub-pathway: AMP from adenine
Step 1 of 1: adenine phosphoribosyltransferase (EC 2.4.2.7). Genes: apt (TG4357_01128, A0A0P1FTR5)
  AMP + diphosphate = 5-phospho-alpha-D-ribose 1-diphosphate + adenine [RHEA:16609]

Pathway: AMP biosynthesis via salvage pathway (purine metabolism) in Thalassovita gelatinovora.
